Organism: Kandleria vitulina DSM 20405. Proteins placed by automatic annotation (unreviewed entries).

Sub-pathway: N(1)-(5-phospho-D-ribosyl)glycinamide from 5-phospho-alpha-D-ribose 1-diphosphate
Step 1 of 2: amidophosphoribosyltransferase (EC 2.4.2.14). Genes: IV49_GL001077 (A0A0R2H6Z7), purF (IV49_GL000492, A0A0R2HCM6)
  5-phospho-beta-D-ribosylamine + L-glutamate + diphosphate = 5-phospho-alpha-D-ribose 1-diphosphate + L-glutamine + H2O [RHEA:14905]
Step 2 of 2: phosphoribosylamine--glycine ligase (EC 6.3.4.13). Genes: purD (IV49_GL001428, A0A0R2HGV2)
  5-phospho-beta-D-ribosylamine + glycine + ATP = N(1)-(5-phospho-beta-D-ribosyl)glycinamide + ADP + phosphate + H(+) [RHEA:17453]

Sub-pathway: N(2)-formyl-N(1)-(5-phospho-D-ribosyl)glycinamide from N(1)-(5-phospho-D-ribosyl)glycinamide (10-formyl THF route)
Step 1 of 1: phosphoribosylglycinamide formyltransferase 1 (EC 2.1.2.2). Genes: purN (IV49_GL001426, A0A0R2HN72)
  N(1)-(5-phospho-beta-D-ribosyl)glycinamide + (6R)-10-formyltetrahydrofolate = N(2)-formyl-N(1)-(5-phospho-beta-D-ribosyl)glycinamide + (6S)-5,6,7,8-tetrahydrofolate + H(+) [RHEA:15053]

Sub-pathway: 5-amino-1-(5-phospho-D-ribosyl)imidazole from N(2)-formyl-N(1)-(5-phospho-D-ribosyl)glycinamide
Step 2 of 2: phosphoribosylformylglycinamidine cyclo-ligase (EC 6.3.3.1). Genes: purM (IV49_GL001425, A0A0R2HD09)
  2-formamido-N(1)-(5-O-phospho-beta-D-ribosyl)acetamidine + ATP = 5-amino-1-(5-phospho-beta-D-ribosyl)imidazole + ADP + phosphate + H(+) [RHEA:23032]

Sub-pathway: 5-amino-1-(5-phospho-D-ribosyl)imidazole-4-carboxylate from 5-amino-1-(5-phospho-D-ribosyl)imidazole (N5-CAIR route)
Step 2 of 2: 5-(carboxyamino)imidazole ribonucleotide mutase (EC 5.4.99.18). Genes: purE (IV49_GL001423, A0A0R2HCZ6)
  5-carboxyamino-1-(5-phospho-D-ribosyl)imidazole + H(+) = 5-amino-1-(5-phospho-D-ribosyl)imidazole-4-carboxylate [RHEA:13193]

Sub-pathway: 5-amino-1-(5-phospho-D-ribosyl)imidazole-4-carboxamide from 5-amino-1-(5-phospho-D-ribosyl)imidazole-4-carboxylate
Step 1 of 2: phosphoribosylaminoimidazolesuccinocarboxamide synthase (EC 6.3.2.6). Genes: purC (IV49_GL001424, A0A0R2HD47)
  5-amino-1-(5-phospho-D-ribosyl)imidazole-4-carboxylate + L-aspartate + ATP = (2S)-2-[5-amino-1-(5-phospho-beta-D-ribosyl)imidazole-4-carboxamido]succinate + ADP + phosphate + 2 H(+) [RHEA:22628]
Step 2 of 2: adenylosuccinate lyase (EC 4.3.2.2). Genes: IV49_GL001430 (A0A0R2HEC3)
  (2S)-2-[5-amino-1-(5-phospho-beta-D-ribosyl)imidazole-4-carboxamido]succinate = 5-amino-1-(5-phospho-beta-D-ribosyl)imidazole-4-carboxamide + fumarate [RHEA:23920]
  N(6)-(1,2-dicarboxyethyl)-AMP = fumarate + AMP [RHEA:16853]

Pathway: IMP biosynthesis via de novo pathway (purine metabolism) in Kandleria vitulina DSM 20405.
